S-adenosyl-L-methionine biosynthesis in Tatumella morbirosei

Class: Amino-acid biosynthesis. Proteins placed by automatic annotation (unreviewed entries).

Sub-pathway: S-adenosyl-L-methionine from L-methionine
Step 1 of 1: methionine adenosyltransferase (EC 2.5.1.6). Genes: metK (HA49_06485, A0A095UKF5)
  L-methionine + ATP + H2O = S-adenosyl-L-methionine + phosphate + diphosphate [RHEA:21080]
